A KEGG organism pathway
Organism: Mycobacteroides abscessus subsp. massiliense CCUG 48898 = JCM 15300 (Prokaryotes > Bacteria > Actinomycetota > Mycobacteroides)
Derived from the reference map by orthology, which does not show that the pathway is active here.

[Genes]
MMASJCM_1464: undecaprenyl-phosphate N-acetylglucosaminyl 1-phosphate transferase [K02851; EC 2.7.8.33, 2.7.8.35]

The pathway described above: O-Antigen repeat unit biosynthesis - Mycobacteroides abscessus subsp. massiliense CCUG 48898 = JCM 15300
KEGG pathway mabl00542
Class: Metabolism > Glycan biosynthesis and metabolism
